Organism: Tessaracoccus rhinocerotis. Proteins placed by automatic annotation (unreviewed entries).

Sub-pathway: 5-phospho-alpha-D-ribose 1-diphosphate from D-ribose 5-phosphate (route I)
Step 1 of 1: ribose-phosphate diphosphokinase (EC 2.7.6.1). Genes: prs (FOJ82_06010, A0A553K1U0)
  D-ribose 5-phosphate + ATP = 5-phospho-alpha-D-ribose 1-diphosphate + AMP + H(+) [RHEA:15609]

Pathway: 5-phospho-alpha-D-ribose 1-diphosphate biosynthesis (metabolic intermediate biosynthesis) in Tessaracoccus rhinocerotis.
